Photosynthesis - Brachypodium distachyon (stiff brome)
KEGG pathway bdi00195
Organism: Brachypodium distachyon (stiff brome) (Eukaryotes > Plants > Monocots > Grass family)
Genes are placed on KEGG's reference pathway by orthology. The organism may not use every step.
Class: Metabolism > Energy metabolism

Photosynthesis in green plants and specialized bacteria is the process of utilizing light energy to synthesize organic compounds from carbon dioxide and water. It consists of the light dependent part (light reaction) and the light independent part (dark reaction, carbon fixation). The light reaction takes place in thylakoid, a membrane-bound compartment inside chloroplasts and cyanobacteria. The light energy is used by photosystems I and II to generate proton motive force and reducing power (NADPH or NADH). The proton motive force is used by ATP synthase to generate ATP, essentially in the same way as the mitochondrial respiratory chain. The supplies of ATP and NAD(P)H are then used to fix carbon dioxide.

Reactions:
- Plastoquinol + Oxidized plastocyanin => Plastoquinone + Reduced plastocyanin. Plastoquinol + 2 Oxidized plastocyanin + 2 H+ <=> Plastoquinone + 2 Reduced plastocyanin + 4 H+ (R03817, EC 7.1.1.6). Catalysed by cytochrome b6-f complex iron-sulfur subunit: 100821378.
- Plastoquinone + H2O => Plastoquinol + Oxygen. 2 H2O + 2 Plastoquinone + 4 hn <=> Oxygen + 2 Plastoquinol (R09503, EC 1.10.3.9). Catalysed by photosystem II P680 reaction center D1 protein: psbA (6439798); photosystem II P680 reaction center D2 protein: psbD (6439844).
- Reduced plastocyanin + Oxidized ferredoxin => Oxidized plastocyanin + Reduced ferredoxin. Reduced plastocyanin + Oxidized ferredoxin + hn <=> Oxidized plastocyanin + Reduced ferredoxin (R09542, EC 1.97.1.12). Catalysed by photosystem I P700 chlorophyll a apoprotein A1: psaA (6439778); photosystem I P700 chlorophyll a apoprotein A2: psaB (6439870); photosystem I iron-sulfur center: psaC (6439823).

Other genes on the map:
- psbB (6439814): photosystem II 47 kDa protein [K02704]
- psbC (6439864): photosystem II 44 kDa protein [K02705]
- psbE (6439879): photosystem II protein V [K02707]
- psbF (6439878): photosystem II protein VI [K02708]
- psbH (6439861): photosystem II protein H [K02709]
- psbI (6439853): photosystem II protein I [K02710]
- psbJ (6439866): photosystem II protein J [K02711]
- psbK (6439852): PSII K protein [K02712]
- psbL (6439867): photosystem II protein L [K02713]
- psbM (6439785): photosystem II protein M [K02714]
- 100827507: oxygen-evolving enhancer protein 1, chloroplastic [K02716]
- 100827919: oxygen-evolving enhancer protein 2, chloroplastic [K02717]
- 100840391: psbP-like protein 1, chloroplastic [K02717]
- 100823944: photosynthetic NDH subunit of lumenal location 3, chloroplastic [K08901]
- 100824324: photosynthetic NDH subunit of lumenal location 3, chloroplastic [K08901]
- 100839323: photosynthetic NDH subunit of lumenal location 2, chloroplastic [K08901]
- 100845214: uncharacterized protein LOC100845214 [K08901]
- 100827496: photosystem II 10 kDa polypeptide, chloroplastic [K03541]
- 100831067: LOW QUALITY PROTEIN: photosystem II 10 kDa polypeptide, chloroplastic-like [K03541]
- 100831370: photosystem II 10 kDa polypeptide, chloroplastic [K03541]
- 100827756: photosystem II 22 kDa protein, chloroplastic [K03542]
- psbT (6439859): photosystem II protein T [K02718]
- 100845994: photosystem II reaction center W protein, chloroplastic [K02721]
- 100846816: photosystem II reaction center W protein, chloroplastic [K02721]
- 100842253: photosystem II core complex proteins psbY, chloroplastic [K02723]
- psbZ (6439780): photosystem II protein Z [K02724]
- 100827920: photosystem II repair protein PSB27-H1, chloroplastic [K08902]
- 100840188: photosystem II reaction center PSB28 protein, chloroplastic [K08903]
- 100826210: photosystem I reaction center subunit II, chloroplastic [K02692]
- 100824270: photosystem I reaction center subunit IV, chloroplastic [K02693]
- 100831679: photosystem I reaction center subunit III, chloroplastic [K02694]
- 100842599: photosystem I reaction center subunit V, chloroplastic [K08905]
- 100826849: photosystem I reaction center subunit VI, chloroplastic [K02695]
- psaI (6439898): photosystem I subunit VIII [K02696]
- 100833427: photosystem I reaction center subunit psaK, chloroplastic [K02698]
- 100837816: photosystem I reaction center subunit XI, chloroplastic [K02699]
- 100843409: photosystem I reaction center subunit N, chloroplastic [K02701]
- 100840579: photosystem I subunit O [K14332]
- petA (6439865): cytochrome f [K02634]
- petB (6439849): cytochrome b6 [K02635]
- petD (6439850): cytochrome b6/f complex subunit IV [K02637]
- petG (6439887): cytochrome b6/f complex subunit V [K02640]
- petN (6439899): cytochrome b6/f complex subunit VIII [K03689]
- 100827604: plastocyanin, chloroplastic [K02638]
- 100822000: ferredoxin-3, chloroplastic [K02639]
- 100826463: ferredoxin [K02639]
- 100826777: ferredoxin [K02639]
- 100830420: ferredoxin-6, chloroplastic [K02639]
- 100833568: ferredoxin-6, chloroplastic [K02639]
- 100834625: uncharacterized protein LOC100834625 [K02639]
- 100836511: uncharacterized protein LOC100836511 [K02639]
- 100838625: ferredoxin, root R-B1 [K02639]
- 100842491: uncharacterized protein LOC100842491 [K02639]
- 100843226: ferredoxin, chloroplastic [K02639]
- 100824314: ferredoxin--NADP reductase, leaf isozyme 1, chloroplastic [K02641; EC 1.18.1.2]
- 100843597: ferredoxin--NADP reductase, root isozyme, chloroplastic [K02641; EC 1.18.1.2]
- 100844703: ferredoxin--NADP reductase, leaf isozyme 1, chloroplastic [K02641; EC 1.18.1.2]
- 100829962: cytochrome c6, chloroplastic [K08906]
- atpE (6439847): ATP synthase CF1 epsilon subunit [K02114]
- atpB (6439896): ATP synthase CF1 beta subunit [K02112; EC 7.1.2.2, 7.2.2.1]
- 100824663: ATP synthase subunit gamma, chloroplastic [K02115]
- 100828258: uncharacterized protein LOC100828258 [K02111; EC 7.1.2.2, 7.2.2.1]
- atpA (6439769): ATP synthase CF1 alpha subunit [K02111; EC 7.1.2.2, 7.2.2.1]
- 100828294: ATP synthase delta chain, chloroplastic [K02113]
- 100825720: ATP synthase subunit b', chloroplastic [K02109]
- atpF (6439854): ATP synthase CF0 B subunit [K02109]
- atpH (6439782): ATP synthase CF0 C subunit [K02110]
- 100827337: ATP synthase subunit c, chloroplastic [K02108]
- atpI (6439835): ATP synthase CF0 A subunit [K02108]

Compounds on the reference map, across all species:
H2O; ATP; NADPH; NADP+; Oxygen; ADP; Orthophosphate; Manganese; H+; Plastoquinone; Plastoquinol

Modules complete in this genome:
- F-type ATPase, prokaryotes and chloroplasts (M00157)
- Photosystem II (M00161)
- Photosystem I (M00163)

Related pathways:
- Photosynthesis - antenna proteins; Carbon fixation by Calvin cycle
